Reactions with no subsystem in unclassified Parabacteroides (metagenomic species pangenome msp_1814) (part 2 of 3)
Subsystem of Gut microbiome atlas model msp_1814, a genome-scale metabolic model of unclassified Parabacteroides (metagenomic species pangenome msp_1814). It holds 558 reactions.

182. anteisopentadecanoyl-CDPdiacylglycerol-serine O-phosphatidyltransferase, EC 2.7.8.8
   L-Serine + CDP-1,2-dianteisopentadecanoylglycerol -> CMP + H+ + Dianteisopentadecanoylphosphatidylserine  (cytosol)

183. isohexadecanoyl-phosphatidate cytidylyltransferase, EC 2.7.7.41
   CTP + 1,2-diisohexadecanoyl-sn-glycerol 3-phosphate <-> PPi + CDP-1,2-diisohexadecanoylglycerol  (cytosol)

184. isohexadecanoyl-CDPdiacylglycerol-serine O-phosphatidyltransferase, EC 2.7.8.8
   L-Serine + CDP-1,2-diisohexadecanoylglycerol -> CMP + H+ + Diisohexadecanoylphosphatidylserine  (cytosol)

185. L-aspartate:NAD+ oxidoreductase (deaminating), EC 1.4.1.21
   NADH + NH3 + Oxaloacetate + H+ -> H2O + NAD + L-Aspartate  (cytosol)

186. L-aspartate:NADP+ oxidoreductase (deaminating), EC 1.4.1.21
   NADPH + NH3 + Oxaloacetate + H+ -> H2O + NADP + L-Aspartate  (cytosol)

187. (S)-2-Aceto-2-hydroxybutanoate pyruvate-lyase (carboxylating), EC 2.2.1.6
   2-Oxobutyrate + 2-Hydroxyethyl-ThPP -> TPP + 2-Aceto-2-hydroxybutanoate  (cytosol)

188. D-xylulose-5-phosphate:thiamin diphosphate, EC 2.2.1.1, 2.2.1.3
   TPP + D-Xylulose5-phosphate <-> Glyceraldehyde3-phosphate + 2-(1,2-Dihydroxyethyl)-TPP  (cytosol)

189. D-Sedoheptulose-7-phosphate:thiamin diphosphate, EC 2.2.1.1
   TPP + Sedoheptulose7-phosphate <-> ribose-5-phosphate + 2-(1,2-Dihydroxyethyl)-TPP  (cytosol)

190. proline oxidase, EC 1.5.1.2
   L-Proline + Ubiquinone-8 -> H+ + 1-Pyrroline-5-carboxylate + Ubiquinol-8  (cytosol)

191. Taurodeoxycholate amidohydrolase, EC 3.5.1.24
   H2O + Taurodeoxycholate <-> Taurine + Deoxycholate  (cytosol)

192. trans-1,2-dihydrobenzene-1,2-diol:NADP+ oxidoreductase, EC 1.3.1.20
   NADP + trans-1,2-Dihydrobenzene-1,2-diol -> NADPH + H+ + Catechol  (cytosol)

193. Glycerophosphodiester glycerophosphohydrolase, EC 3.1.4.46
   H2O + Glycerophosphodiester -> Alcohol + Glycerol-3-phosphate  (cytosol)

194. thiol-containing-reductant:hydroperoxide oxidoreductase, EC 1.11.1.15
   H2O + Alcohol + R-S-S-R -> 2 RSH + ROOH  (cytosol)

195. thiol-containing-reductant:hydroperoxide oxidoreductase, EC 1.11.1.15
   2 RSH + ROOH <-> H2O + ROH + R-S-S-R  (cytosol)

196. Glycerone phosphate phosphohydrolase (alkaline optimum), EC 3.1.3.1
   H2O + Glycerone-phosphate -> Phosphate + H+ + Glycerone  (cytosol)

197. Dethiobiotin:sulfur sulfurtransferase, EC 2.8.1.6
   2 S + Dethiobiotin -> BIOT + H2S  (cytosol)

198. Biotin:apo-[acetyl-CoA:carbondioxide ligase (ADP-forming)] ligase, EC 6.3.4.15
   ATP + H+ + BIOT + Apo-[acetyl-CoA carboxylase] -> PPi + AMP + Holo-[acetyl-CoA carboxylase]  (cytosol)

199. protein N6-(octanoyl)lysine:sulfur sulfurtransferase, EC 2.8.1.8
   2 S-Adenosyl-L-methionine + 2 H2S + Protein N6-(octanoyl)lysine -> 2 L-Methionine + 2 5'-Deoxyadenosine + Protein N6-(lipoyl)lysine  (cytosol)

200. Formate acetyltransferase-glycine, EC 1.97.1.4
   S-Adenosyl-L-methionine + Dihydroflavodoxin + [Formate C-acetyltransferase]-glycine <-> L-Methionine + 5'-Deoxyadenosine + Flavodoxin semiquinone + [Formate C-acetyltransferase]-glycin-2-yl radical  (cytosol)

201. L-methionine:thioredoxin-disulfide S-oxidoreductase [L-methionine, EC 1.8.4.14
   H2O + L-Methionine + trdox <-> trdrd + L-Methionine (R)-S-oxide  (cytosol)

202. cysteine synthase (Thiosulfate), EC 4.2.99.8, 2.5.1.47, 2.5.1.49
   H2S2O3 + O-Acetyl-L-serine + trdrd -> Acetate + Sulfite + L-Cysteine + trdox  (cytosol)

203. 2'-Deoxyribonucleoside diphosphate:oxidized-thioredoxin, EC 1.17.4.1
   trdrd + Ribonucleoside diphosphate -> H2O + 2'-Deoxyribonucleoside diphosphate + trdox  (cytosol)

204. 2'-Deoxyribonucleoside triphosphate:oxydized-thioredoxin, EC 1.17.4.2
   Ribonucleoside triphosphate + trdrd -> H2O + 2'-Deoxyribonucleoside triphosphate + trdox  (cytosol)

205. sn-Glycero-3-phospho-1-inositol glycerophosphohydrolase, EC 3.1.4.44, 3.1.4.46
   H2O + sn-glycero-3-Phospho-1-inositol -> Glycerol-3-phosphate + L-Inositol  (cytosol)

206. Phenol sulfate sulfohydrolase, EC 3.1.6.1
   H2O + Arylsulfate -> Sulfate + H+ + Phenol  (cytosol)

207. Sulfate adenyltransferase, EC 2.7.7.4
   H2O + ATP + GTP + Sulfate -> Phosphate + PPi + GDP + APS  (cytosol)

208. S-(5-deoxy-D-ribos-5-yl)-L-homocysteine homocysteine-lyase, EC 4.4.1.21
   H2O + S-Ribosylhomocysteine -> D-Ribose + Homocysteine  (cytosol)

209. N-D-ribosylpurine ribohydrolase, EC 3.2.2.1
   H2O + Nebularine <-> D-Ribose + Purine  (cytosol)

210. Purine nucleoside:orthophosphate ribosyltransferase, EC 2.4.2.1
   Phosphate + H+ + Nebularine <-> Purine + Ribose 1-phosphate  (cytosol)

211. citrate hydro-lyase, EC 4.2.1.3
   Citrate <-> Isocitrate  (cytosol)

212. Lactose 6-phosphate galactohydrolase, EC 3.2.1.23
   H2O + Lactose-6-phosphate -> Phosphate + H+ + LACT  (cytosol)

213. Lactose galactohydrolase, EC 3.2.1.108, 3.2.1.23
   H2O + LACT -> D-Glucose + Galactose  (cytosol)

214. xylose isomerase, EC 5.3.1.5
   D-Glucose <-> D-Fructose  (cytosol)

215. ATP:D-fructose 6-phosphotransferase, EC 2.7.1.1, 2.7.1.4
   ATP + D-Fructose -> ADP + D-fructose-6-phosphate  (cytosol)

216. Amylomaltase (maltohexaose), EC 2.4.1.25
   Maltose + Maltohexaose <-> D-Glucose + Maltoheptaose  (cytosol)

217. Glucokinase, EC 2.7.1.2
   ATP + D-Glucose -> ADP + beta-D-Glucose 6-phosphate  (cytosol)

218. beta-glucosidase (methyl-alpha-D-glucoside), EC 3.2.1.21
   H2O + alpha-Methyl-D-glucoside <-> D-Glucose + Methanol  (cytosol)

219. beta-glucosidase, EC 3.2.1.21
   H2O + beta-Methylglucoside <-> D-Glucose + Methanol  (cytosol)

220. Hydorogen-peroxide:hydrogen-peroxide oxidoreductase, EC 1.11.1.6, 1.11.1.7
   H2O2 + Methanol -> 2 H2O + Formaldehyde  (cytosol)

221. Protein-L-glutamate-O4-methyl-ester acylhydrolase, EC 3.1.1.61
   H2O + Protein glutamate methyl ester <-> H+ + Methanol + Protein glutamate  (cytosol)

222. S-Adenosyl-L-methionine:protein-L-glutamate O-methyltransferase, EC 2.1.1.80
   S-Adenosyl-L-methionine + Protein glutamate -> S-Adenosyl-homocysteine + Protein glutamate methyl ester  (cytosol)

223. aldose-1-epimerase, EC 5.1.3.3
   beta D-Galactose <-> Galactose  (cytosol)

224. N-Acyl-O-acetylneuraminate O-acetylesterase, EC 3.1.1.53
   H2O + N-Acetyl-O-acetylneuraminate -> Acetate + H+ + Neu5Ac  (cytosol)

225. N-Sulfo-D-glucosamine sulfohydrolase, EC 3.10.1.1
   H2O + N-Sulfo-D-glucosamine -> Sulfate + GLUM  (cytosol)

226. UDPglucose:sterol 3-O-beta-D-glucosyltransferase, EC 2.4.1.173
   UDP-glucose + Sterol <-> UDP + Sterol 3-beta-D-glucoside  (cytosol)

227. Pyrimidine-5'-nucleotide phosphoribo(deoxyribo)hydrolase, EC 3.2.2.10
   H2O + Pyrimidine 5'-nucleotide -> 3 H+ + ribose-5-phosphate + Pyrimidine  (cytosol)

228. Shikimate:NADP+ 5-oxidoreductase, EC 1.1.1.25
   NADPH + H+ + 5-Dehydroshikimate -> NADP + Shikimate  (cytosol)

229. L-Arabinono-1,5-lactone lactonohydrolase, EC 3.1.1.17
   H2O + L-Arabinono-1,5-lactone -> H+ + L-Arabinonate  (cytosol)

230. Hydorogen-peroxide:hydrogen-peroxide oxidoreductase, EC 1.11.1.6
   3 O2 + 2 3-Hydroxyanthranilate -> 3 H2O2 + Cinnavalininate  (cytosol)

231. ATP:D-hexose 6-phosphotransferase, EC 2.7.1.1
   ATP + D-Hexose -> ADP + D-Hexose 6-phosphate  (cytosol)

232. D-O-Phosphoserine phosphohydrolase, EC 3.1.3.3
   H2O + D-O-Phosphoserine -> Phosphate + H+ + D-Serine  (cytosol)

233. dTDPglucose 4-epimerase, EC 5.1.3.2
   dTDPglucose <-> dTDP-galactose  (cytosol)

234. 2-Acetolactate methylmutase, EC 5.4.99.3, 1.1.1.86
   2-Oxo-3-hydroxyisovalerate -> ALCTT  (cytosol)

235. 2-Acetolactate carboxy-lyase, EC 4.1.1.5
   H+ + ALCTT <-> CO2 + ACTN  (cytosol)

236. Nucleoside-2',3'-cyclic-phosphate 2'-nucleotidohydrolase, EC 3.1.4.37
   H2O + 2',3'-Cyclic nucleotide -> Nucleoside 2'-phosphate  (cytosol)

237. Hydrogen selenide:NADP+ oxidoreductase, EC 1.8.1.2
   4 NADPH + 2 H+ + Selenite -> 3 H2O + 4 NADP + Selenide  (cytosol)

238. Galactosylglycerol galactohydrolase, EC 3.2.1.23
   H2O + Galactosylglycerol -> Glycerol + Galactose  (cytosol)

239. (S,S)-Butane-2,3-diol:NAD+ oxidoreductase, EC 1.1.1.76
   NAD + (S,S)-2,3-Butanediol <-> NADH + H+ + (S)-Acetoin  (cytosol)

240. Digalactosylceramide galactohydrolase, EC 3.2.1.22
   H2O + Digalactosylceramide -> Galactose + Cerebroside  (cytosol)

241. L-Glutaminyl-peptide gamma-gluramyltransferase (cyclizing), EC 2.3.2.5
   H+ + L-Glutaminyl-peptide -> NH3 + 5-Oxoprolyl-peptide  (cytosol)

242. N-Acetylmuramoyl-Ala amidohydrolase, EC 3.5.1.28
   H2O + N-Acetylmuramoyl-Ala <-> L-Alanine + N-Acetyl-D-muramoate  (cytosol)

243. N-Acetylmuramoyl-Ala amidohydrolase, EC 3.5.1.28
   H2O + N-Acetylmuramoyl-Ala <-> L-Alanine + N-Acetylmuramate  (cytosol)

244. O-Succinylbenzoyl-CoA 1,4-dihydroxy-2-naphthoate-lyase, EC 4.1.3.36
   Succinylbenzoyl-CoA -> CoA + 1-4-Dihydroxy-2-naphthoate  (cytosol)

245. Trihexosylceramide N-acetylhexosaminohydrolase, EC 3.2.1.52
   H2O + Globoside -> N-Acetyl-D-chondrosamine + Trihexosylceramide  (cytosol)

246. 3-Phospho-D-erythronate hydro-lyase, EC 4.2.1.11
   3-Phospho-D-erythronate <-> H2O + Phosphoenol-4-deoxy-3-tetrulosonate  (cytosol)

247. UDPgalactose:beta-D-galactosyl-1,4-N-acetyl-D-glucosamine, EC 2.4.1.87
   UDP-galactose + N-Acetyllactosamine <-> UDP + alpha-D-Galactosyl-1,3-beta-D-galactosyl-1,4-N-acetyl-D-glucosamine  (cytosol)

248. UDPgalactose:beta-D-galactosyl-beta-1,4-N-acetyl-D-glucosaminyl-, EC 2.4.1.87
   UDP-galactose + beta-D-Galactosyl-beta-1,4-N-acetyl-D-glucosaminylglycopeptide <-> UDP + alpha-D-Galactosyl-1,3-D-galactosylbeta-1,4-N-acetyglucosaminyl- glycopeptide  (cytosol)

249. 11beta-Hydroxyandrost-4-ene-3,17-dione:NADP+ 11-oxidoreductase, EC 1.1.1.146
   NADH + H+ + Adrenosterone -> NAD + 4-Androsten-11beta-ol-3,17-dione  (cytosol)

250. ATP:L-methione S-adenosyltransferase, EC 2.5.1.6
   H2O + ATP + Selenomethionine <-> Phosphate + PPi + Se-Adenosylselenomethionine  (cytosol)

251. dTDP-6-deoxy-L-mannose:NADP+ 4-oxidoreductase, EC 1.1.1.133
   NADPH + H+ + GDP-4-oxo-L-rhamnose -> NADP + GDP-L-rhamnose  (cytosol)

252. rxn03282, EC 1.1.1.1
   NAD + 5beta-Cholestane-3alpha,7alpha,26-triol <-> NADH + H+ + 3alpha,7alpha-Dihydroxy-5beta-cholestan-26-al  (cytosol)

253. Tetrahydrocorticosterone:NADP+ 11-oxidoreductase, EC 1.1.1.146
   NADH + H+ + 5beta-Pregnane-3alpha,21-diol-11,20-dione -> NAD + Tetrahydrocorticosterone  (cytosol)

254. ATP:adenylylsulfate 3'-phosphotransferase, EC 2.7.1.25
   ATP + Adenylylselenate <-> ADP + H+ + 3'-Phosphoadenylylselenate  (cytosol)

255. Se-Adenosylselenohomocysteine hydrolase, EC 3.3.1.1
   H2O + Se-Adenosylselenohomocysteine <-> Adenosine + Selenohomocysteine  (cytosol)

256. Bilirubin beta-diglucuronide glucuronosohydrolase, EC 3.2.1.31
   2 H2O + 4 H+ + Bilirubin-bisglucuronoside -> 2 Glucuronate + D-Urobilinogen  (cytosol)

257. Bilirubin beta-diglucuronide glucuronosohydrolase, EC 1.-.-.-, 3.2.1.31
   2 H2O + 6 H+ + Bilirubin-bisglucuronoside + Donor <-> 2 Glucuronate + D-Urobilinogen + Oxidized donor  (cytosol)

258. Undecaprenyl-diphospho-N-acetylmuramoyl-(N-acetylglucosamine)-, EC 6.3.1.2
   ATP + NH3 + Undecaprenyl-diphospho-N-acetylmuramoyl--N-acetylglucosamine-L-ala-D-glu-meso-2-6-diaminopimeloyl-D-ala-D-ala -> ADP + Phosphate + H+ + Undecaprenyl-diphospho-N-acetylmuramoyl-(N-acetylglucosamine)-L-alanyl-D-glutaminyl-meso-2,6-diaminopimeloyl-D-alanyl-D-alanine  (cytosol)

259. L-Alanyl-tRNA:UDP-N-acetylmuramoyl-L-alanyl-D-glutamyl-L-lysyl-D-, EC 2.3.2.10
   Undecaprenyl-diphospho-N-acetylmuramoyl-(N-acetylglucosamine)-L-alanyl-D-glutaminyl-meso-2,6-diaminopimeloyl-D-alanyl-D-alanine + 5 Glycyl-tRNA(Gly) -> 5 H+ + Undecaprenyl-diphospho-N-acetylmuramoyl-(N-acetylglucosamine)-L- alanyl-D-glutaminyl-meso-2,6-diaminopimeloyl-(glycyl)5-D-alanyl-D- alanine + 5 tRNA(Gly)  (cytosol)

260. L-Alanyl-tRNA:UDP-N-acetylmuramoyl-L-alanyl-D-glutamyl-L-lysyl-D-, EC 2.3.2.10
   4 H+ + Undecaprenyl-diphospho-N-acetylmuramoyl-(N-acetylglucosamine)-L- alanyl-D-isoglutaminyl-L-lysyl-(glycyl)5-D-alanyl-D-alanine + 5 tRNA(Gly) -> Undecaprenyl-diphospho-N-acetylmuramoyl-(N-acetylglucosamine)-L-alanyl-D-isoglutaminyl-L-lysyl-D-alanyl-D-alanine + 5 Glycyl-tRNA(Gly)  (cytosol)

261. L-Alanyl-tRNA:UDP-N-acetylmuramoyl-L-alanyl-D-glutamyl-L-lysyl-D-, EC 2.3.2.10
   Undecaprenyl-diphospho-N-acetylmuramoyl-(N-acetylglucosamine)-L-alanyl-D-glutaminyl-L-lysyl-D-alanyl-D-alanine + 5 Glycyl-tRNA(Gly) -> 5 H+ + Undecaprenyl-diphospho-N-acetylmuramoyl-(N-acetylglucosamine)-L- alanyl-D-glutaminyl-L-lysyl-(glycyl)5-D-alanyl-D-alanine + 5 tRNA(Gly)  (cytosol)

262. Gal-beta1->3GalNAc-beta1->4Gal-beta1->4Glc-beta1->1'Cer, EC 3.2.1.23
   H2O + GA1 -> Galactose + GA2  (cytosol)

263. beta-D-Galactosyl-1,4-beta-D-glucosylceramide, EC 3.2.1.52
   H2O + GA2 -> N-Acetyl-D-chondrosamine + LacCer  (cytosol)

264. Acylneuraminyl hydrolase, EC 3.2.1.18
   H2O + GQ1 -> Neu5Ac + GT1b  (cytosol)

265. rxn03467, EC 3.2.1.18
   H2O + GT1b -> Neu5Ac + GD1b  (cytosol)

266. rxn03548, EC 1.1.1.1
   trans-3-Chloro-2-propene-1-ol -> 2 H+ + 3-Chloroallyl aldehyde  (cytosol)

267. rxn03549, EC 1.1.1.1
   cis-3-Chloro-2-propene-1-ol -> 2 H+ + 3-Chloroallyl aldehyde  (cytosol)

268. UDPMurAc(oyl-L-Ala-D-gamma-Glu-L-Lys-D-Ala-D-Ala):undecaprenyl-, EC 2.7.8.13
   Undecaprenylphosphate + UDP-N-acetylmuramoyl-L-alanyl-D-glutamyl-L-lysyl-D-alanyl-D-alanine <-> UMP + N-acetylmuramoyl-L-alanyl-D-glutamyl-L-lysyl-D-alanyl-D-alanine-diphosphoundecaprenol  (cytosol)

269. UDP-N-acetylglucosamine-N-acetylmuramyl-(pentapeptide)pyrophosphoryl-undecaprenol N-acetylglucosamine transferase, EC 2.4.1.227
   UDP-N-acetylglucosamine + N-acetylmuramoyl-L-alanyl-D-glutamyl-L-lysyl-D-alanyl-D-alanine-diphosphoundecaprenol <-> UDP + Undecaprenyl-diphospho-N-acetylmuramoyl-(N-acetylglucosamine)-L-alanyl-D-glutamyl-L-lysyl-D-alanyl-D-alanine  (cytosol)

270. Undecaprenyl-diphospho-N-acetylmuramoyl-(N-acetylglucosamine)-, EC 6.3.1.2
   ATP + NH3 + Undecaprenyl-diphospho-N-acetylmuramoyl-(N-acetylglucosamine)-L-alanyl-D-glutamyl-L-lysyl-D-alanyl-D-alanine -> ADP + Phosphate + H+ + Undecaprenyl-diphospho-N-acetylmuramoyl-(N-acetylglucosamine)-L-alanyl-D-glutaminyl-L-lysyl-D-alanyl-D-alanine  (cytosol)

271. rxn04866, EC 1.1.1.271
   NADPH + H+ + GDP-4-keto-6-L-deoxygalactose -> NADP + GDP-L-fucose  (cytosol)

272. GDP-L-fucose:beta-D-galactosyl-R 2-fucosyltransferase, EC 2.4.1.69
   GDP-L-fucose + beta-D-Galactosyl-R <-> GDP + alpha-L-Fucosyl-1,2-beta-D-galactosyl-R  (cytosol)

273. CoA:NADP+ oxidoreductase, EC 1.8.1.14
   NADPH + H+ + CoA-disulfide -> NADP + 2 CoA  (cytosol)

274. di-trans,poly-cis-decaprenyl-diphosphate:isopentenyl-diphosphate, EC 2.5.1.31
   Isopentenyldiphosphate + all trans Decaprenyl diphosphate -> PPi + Bactoprenyl diphosphate  (cytosol)

275. murein polymerizing transglycosylase 2 (three linked units)
   Undecaprenyl-diphospho-N-acetylmuramoyl--N-acetylglucosamine-L-ala-D-glu-meso-2-6-diaminopimeloyl-D-ala-D-ala + two linked disacharide pentapeptide murein units (uncrosslinked, middle of chain) <-> Bactoprenyl diphosphate + three linked disacharide pentapeptide murein units (uncrosslinked, middle of chain)  (cytosol)

276. murein crosslinking transpeptidase 1A:(A2pm->D-ala) (periplasm)
   three linked disacharide pentapeptide murein units (uncrosslinked, middle of chain) <-> 2 D-Alanine + three disacharide linked murein units (pentapeptide crosslinked tetrapeptide (A2pm->D-ala) tetrapeptide corsslinked tetrapeptide (A2pm->D-ala)) (middle of chain)  (cytosol)

277. murein D,D-carboxypeptidase (murein5px4p) (periplasm), EC 3.4.16.4
   H2O + two disacharide linked murein units, pentapeptide crosslinked tetrapeptide (A2pm->D-ala) (middle of chain) <-> D-Alanine + two disacharide linked murein units, tetrapeptide corsslinked tetrapeptide (A2pm->D-ala) (middle of chain)  (cytosol)

278. murein D,D-carboxypeptidase (murein5px4px4p) (periplasm), EC 3.4.16.4
   H2O + three disacharide linked murein units (pentapeptide crosslinked tetrapeptide (A2pm->D-ala) tetrapeptide corsslinked tetrapeptide (A2pm->D-ala)) (middle of chain) <-> D-Alanine + three disacharide linked murein units (tetrapeptide crosslinked tetrapeptide (A2pm->D-ala) & tetrapeptide corsslinked tetrapeptide (A2pm->D-ala)) (middle of chain)  (cytosol)

279. murein D,D-carboxypeptidase (murein5p5p) (periplasm), EC 3.4.16.4
   H2O + two linked disacharide pentapeptide murein units (uncrosslinked, middle of chain) <-> D-Alanine + two linked disacharide pentapeptide and tetrapeptide murein units (uncrosslinked, middle of chain)  (cytosol)

280. murein D,D-carboxypeptidase (murein5p4p) (periplasm), EC 3.4.16.4
   H2O + two linked disacharide pentapeptide and tetrapeptide murein units (uncrosslinked, middle of chain) <-> D-Alanine + two linked disacharide tetrapeptide murein units (uncrosslinked, middle of chain)  (cytosol)

281. murein D,D-carboxypeptidase (murein5p3p) (periplasm), EC 3.4.16.4
   H2O + two linked disacharide pentapeptide and tripeptide murein units (uncrosslinked, middle of chain) <-> D-Alanine + two linked disacharide tetrapeptide and tripeptide murein units (uncrosslinked, middle of chain)  (cytosol)

282. murein L,D-carboxypeptidase (murein4p4p) (periplasm), EC 3.4.17.13
   H2O + two linked disacharide tetrapeptide murein units (uncrosslinked, middle of chain) <-> D-Alanine + two linked disacharide tetrapeptide and tripeptide murein units (uncrosslinked, middle of chain)  (cytosol)

283. murein L,D-carboxypeptidase (murein4p3p) (periplasm), EC 3.4.17.13
   H2O + two linked disacharide tetrapeptide and tripeptide murein units (uncrosslinked, middle of chain) <-> D-Alanine + two linked disacharide tripeptide murein units (uncrosslinked, middle of chain)  (cytosol)

284. murein D,D-endopeptidase (murein5px4p) (periplasm)
   H2O + two disacharide linked murein units, pentapeptide crosslinked tetrapeptide (A2pm->D-ala) (middle of chain) <-> two linked disacharide pentapeptide and tetrapeptide murein units (uncrosslinked, middle of chain)  (cytosol)

285. 5'-ribonucleotide phosphohydrolase, EC 3.1.3.5
   H2O + 5'-Ribonucleotide -> Phosphate + H+ + Ribonucleoside  (cytosol)

286. D-glucitol:NADP+ oxidoreductase, EC 1.1.1.289
   NADPH + H+ + L-Sorbose -> NADP + Sorbitol  (cytosol)

287. ATP:D-hexose 6-phosphotransferase, EC 2.7.1.1
   ATP + Sorbitol -> ADP + Sorbitol 6-phosphate  (cytosol)

288. KAS1, EC 2.3.1.41
   10 NADPH + 14 H+ + 5 Malonyl-CoA + Isobutyryl-CoA -> 4 H2O + 10 NADP + 6 CoA + 5 CO2 + fa1  (cytosol)

289. FACOAL140(ISO), EC 6.2.1.3
   ATP + CoA + H+ + fa1 -> PPi + AMP + fa1coa  (cytosol)

290. isotetradecanoyl-1-acylglycerol-3-phosphate O-acyltransferase, EC 2.3.1.51
   fa1coa + 1-isotetradecanoyl-sn-glycerol 3-phosphate -> CoA + 1,2-diisotetradecanoyl-sn-glycerol 3-phosphate  (cytosol)

291. fatty-acid--CoA ligase (Iso-C14:0), EC 6.2.1.3
   ATP + CoA + H+ + fa1 -> PPi + AMP + Iso-C14:0 CoA  (cytosol)

292. KAS11, EC 2.3.1.41
   12 NADPH + 17 H+ + 6 Malonyl-CoA + Isovaleryl-CoA -> 5 H2O + 12 NADP + 7 CoA + 6 CO2 + fa11  (cytosol)

293. FACOAL170(ISO), EC 6.2.1.3
   ATP + CoA + H+ + fa11 -> PPi + AMP + fa11coa  (cytosol)

294. isoheptadecanoyl-1-acylglycerol-3-phosphate O-acyltransferase, EC 2.3.1.51
   fa11coa + 1-isoheptadecanoyl-sn-glycerol 3-phosphate -> CoA + 1,2-diisoheptadecanoyl-sn-glycerol 3-phosphate  (cytosol)

295. fatty-acid--CoA ligase (Iso-C17:0), EC 6.2.1.3
   ATP + CoA + H+ + fa11 -> PPi + AMP + Iso-C17:0 CoA  (cytosol)

296. KAS12, EC 2.3.1.41
   12 NADPH + 17 H+ + 6 Malonyl-CoA + 2-Methylbutyryl-CoA -> 5 H2O + 12 NADP + 7 CoA + 6 CO2 + fa12  (cytosol)

297. FACOAL170(anteiso), EC 6.2.1.3
   ATP + CoA + H+ + fa12 -> PPi + AMP + fa12coa  (cytosol)

298. anteisoheptadecanoyl-1-acylglycerol-3-phosphate O-acyltransferase, EC 2.3.1.51
   fa12coa + 1-anteisoheptadecanoyl-sn-glycerol 3-phosphate -> CoA + 1,2-dianteisoheptadecanoyl-sn-glycerol 3-phosphate  (cytosol)

299. fatty-acid--CoA ligase (anteiso-C17:0), EC 6.2.1.3
   ATP + CoA + H+ + fa12 -> PPi + AMP + Anteiso-C17:0 CoA  (cytosol)

300. KAS3, EC 2.3.1.41
   10 NADPH + 14 H+ + 5 Malonyl-CoA + Isovaleryl-CoA -> 4 H2O + 10 NADP + 6 CoA + 5 CO2 + fa3  (cytosol)

301. FACOAL150(ISO), EC 6.2.1.3
   ATP + CoA + H+ + fa3 -> PPi + AMP + fa3coa  (cytosol)

302. isopentadecanoyl-1-acylglycerol-3-phosphate O-acyltransferase, EC 2.3.1.51
   fa3coa + 1-isopentadecanoyl-sn-glycerol 3-phosphate -> CoA + 1,2-diisopentadecanoyl-sn-glycerol 3-phosphate  (cytosol)

303. fatty-acid--CoA ligase (Iso-C15:0), EC 6.2.1.3
   ATP + CoA + H+ + fa3 -> PPi + AMP + Iso-C15:0 CoA  (cytosol)

304. KAS4, EC 2.3.1.41
   10 NADPH + 14 H+ + 5 Malonyl-CoA + 2-Methylbutyryl-CoA -> 4 H2O + 10 NADP + 6 CoA + 5 CO2 + fa4  (cytosol)

305. FACOAL150(anteiso), EC 6.2.1.3
   ATP + CoA + H+ + fa4 -> PPi + AMP + fa4coa  (cytosol)

306. anteisopentadecanoyl-1-acylglycerol-3-phosphate O-acyltransferase, EC 2.3.1.51
   fa4coa + 1-anteisopentadecanoyl-sn-glycerol 3-phosphate -> CoA + 1,2-dianteisopentadecanoyl-sn-glycerol 3-phosphate  (cytosol)

307. fatty-acid--CoA ligase (anteiso-C15:0), EC 6.2.1.3
   ATP + CoA + H+ + fa4 -> PPi + AMP + Anteiso-C15:0 CoA  (cytosol)

308. KAS6, EC 2.3.1.41
   12 NADPH + 17 H+ + 6 Malonyl-CoA + Isobutyryl-CoA -> 5 H2O + 12 NADP + 7 CoA + 6 CO2 + fa6  (cytosol)

309. FACOAL160(ISO), EC 6.2.1.3
   ATP + CoA + H+ + fa6 -> PPi + AMP + fa6coa  (cytosol)

310. isohexadecanoyl-1-acylglycerol-3-phosphate O-acyltransferase, EC 2.3.1.51
   fa6coa + 1-isohexadecanoyl-sn-glycerol 3-phosphate -> CoA + 1,2-diisohexadecanoyl-sn-glycerol 3-phosphate  (cytosol)

311. fatty-acid--CoA ligase (Iso-C16:0), EC 6.2.1.3
   ATP + CoA + H+ + fa6 -> PPi + AMP + Iso-C16:0 CoA  (cytosol)

312. Dinucleotide nucleotidohydrolase, EC 3.6.1.9
   H2O + Dinucleotide -> 2 Mononucleotide  (cytosol)

313. rxn05778, EC 1.4.1.1, 1.4.1.2, 1.4.1.3, 1.4.1.4, 1.4.1.5, 1.4.1.7, 1.4.1.8, 1.4.1.9, 1.4.1.10, 1.4.1.12, 1.4.1.15, 1.4.1.19, 1.4.1.20
   NADH + NH3 + 2-Oxo acid -> H2O + NAD + alpha-Amino acid  (cytosol)

314. rxn05779, EC 1.4.1.1, 1.4.1.2, 1.4.1.3, 1.4.1.4, 1.4.1.5, 1.4.1.7, 1.4.1.8, 1.4.1.9, 1.4.1.10, 1.4.1.12, 1.4.1.15, 1.4.1.19, 1.4.1.20
   NADPH + NH3 + 2-Oxo acid -> H2O + NADP + alpha-Amino acid  (cytosol)

315. (Ribonucleotide)n:(Ribonucleotide)m ligase(AMP-forming), EC 6.5.1.3
   ATP + 3 H+ + RNA <-> PPi + AMP + RNA(circular)  (cytosol)

316. 3-Acylpyruvate acylhydrolase, EC 3.7.1.5
   H2O + 3-Acylpyruvate -> Pyruvate + Carboxylic acid + H+  (cytosol)

317. Secondary_alcohol:NAD+ oxidoreductase, EC 1.1.1.1
   NADH + H+ + Ketone -> NAD + Secondary alcohol  (cytosol)

318. Orthophosphoric-monoester phosphohydrolase (alkaline optimum), EC 3.1.3.1, 3.1.3.2
   H2O + Phosphate monoester -> Phosphate + Alcohol + H+  (cytosol)

319. Dethiobiotin:sulfur sulfurtransferase, EC 2.8.1.6
   2 S-Adenosyl-L-methionine + S + Dethiobiotin -> 2 L-Methionine + BIOT + 2 5'-Deoxyadenosine  (cytosol)

320. L-Histidinal:NAD+ oxidoreductase, EC 1.1.1.23
   2 NADH + H+ + L-Histidine -> H2O + 2 NAD + L-Histidinal  (cytosol)

321. 2-Lysophosphatidylcholine acylhydrolase, EC 3.1.1.5
   2 H2O + Lecithin -> 2 Carboxylic acid + 2 H+ + Glycerophosphocholine  (cytosol)

322. Phosphatidylcholine 2-acylhydrolase, EC 3.1.1.4
   H2O + Lecithin -> Carboxylic acid + H+ + 2-Lysolecithin  (cytosol)

323. Phosphatidylcholine 1-acylhydrolase, EC 3.1.1.32
   H2O + Lecithin -> Carboxylic acid + H+ + 3-Lysolecithin  (cytosol)

324. 2-Acyl-sn-glycero-3-phosphocholine acylhydrolase, EC 3.1.1.5
   H2O + 3-Lysolecithin -> Carboxylic acid + H+ + Glycerophosphocholine  (cytosol)

325. L-Ornithine:2-oxo-acid aminotransferase, EC 2.6.1.13
   Ornithine + 2-Oxo acid <-> H+ + L-Glutamate5-semialdehyde + L-Amino acid  (cytosol)

326. acyl-[acyl-carrier-protein]:NAD+ oxidoreductase, EC 1.3.1.9
   NADH + H+ + trans-2,3-Dehydroacyl-[acyl-carrier protein] -> NAD + Acyl-[acyl-carrier protein]  (cytosol)

327. Acyl-[acyl-carrier protein]:NADP+ oxidoreductase (A-specific), EC 1.3.1.10, 1.3.1.39
   NADPH + H+ + trans-2,3-Dehydroacyl-[acyl-carrier protein] -> NADP + Acyl-[acyl-carrier protein]  (cytosol)

328. NADH:ubiquinone oxidoreductase, EC 1.6.5.3
   NADH + H+ + Q -> NAD + QH2  (cytosol)

329. Protein-tyrosine-phosphate phosphohydrolase, EC 3.1.3.48
   H2O + Protein tyrosine phosphate -> Phosphate + H+ + Protein tyrosine  (cytosol)

330. ATP:protein-L-histidine N(pi)-phosphotransferase, EC 2.7.13.1
   ADP + H+ + Protein N-pros-phosphohistidine -> ATP + Protein histidine  (cytosol)

331. Hydorogen-peroxide:hydrogen-peroxide oxidoreductase, EC 1.11.1.6
   2 O2 + 2 3-Hydroxyanthranilate -> 2 H2O2 + 2 H+ + Cinnavalininate  (cytosol)

332. UDPgalactose:beta-D-galactosyl-1,4-N-acetyl-D-glucosaminide, EC 2.4.1.87
   UDP-galactose + beta-D-Galactosyl-1,4-N-acetyl-D-glucosaminyl-R <-> UDP + alpha-D-Galactosyl-1,3-beta-D-galactosyl-1,4-N-acetyl-D- glucosaminyl-R  (cytosol)

333. rxn06285, EC 2.1.1.72
   S-Adenosyl-L-methionine + DNA adenine -> S-Adenosyl-homocysteine + H+ + DNA 6-methylaminopurine  (cytosol)

334. tRNA-uridine uracilmutase, EC 5.4.99.12
   tRNA uridine -> tRNA pseudouridine  (cytosol)

335. Plasmenylcholine 2-acylhydrolase, EC 3.1.1.4
   H2O + Plasmenylcholine -> H+ + 1-Alkenylglycerophosphocholine + Alkanate  (cytosol)

336. 1-(1-Alkenyl)-sn-glycero-3-phosphocholine acylhydrolase, EC 3.1.1.5
   H2O + 1-Alkenylglycerophosphocholine -> H+ + Glycerophosphocholine + Alkenate  (cytosol)

337. alpha-L-fucoside fucohydrolase, EC 3.2.1.51
   H2O + alpha-L-Fucoside -> Alcohol + L-Fucose  (cytosol)

338. 11beta-Hydroxysteroid:NADP+ 11-oxidoreductase, EC 1.1.1.146
   NADPH + H+ + 11-Oxosteroid -> NADP + 11beta-Hydroxysteroid  (cytosol)

339. (3R)-3-Hydroxyacyl-CoA hydro-lyase, EC 4.2.1.17
   (R)-3-Hydroxyacyl-CoA <-> H2O + cis-2,3-Dehydroacyl-CoA  (cytosol)

340. S-Adenosyl-L-methionine:unsaturated-phospholipid methyltransferase, EC 2.1.1.79
   S-Adenosyl-L-methionine + Phospholipid olefinic fatty acid -> S-Adenosyl-homocysteine + H+ + Phospholipid cyclopropane fatty acid  (cytosol)

341. ADP-D-ribosyl-[dinitrogen reductase] ADPribosylhydrolase, EC 3.2.2.24
   H2O + ADP-D-ribosyl-[dinitrogen reductase] <-> ADP-D-ribose + [Dinitrogen reductase]  (cytosol)

342. rxn06394, EC 3.2.1.18
   H2O + GM3 -> Neu5Ac + LacCer  (cytosol)

343. Hydrogen selenide:NADP+ oxidoreductase, EC 1.8.1.2
   3 NADP + 9 H+ + Selenite -> 3 H2O + 3 NADPH + Selenide  (cytosol)

344. tRNA-guanine:queuine tRNA-ribosyltransferase, EC 2.4.2.29
   Base Q + tRNA guanine -> H+ + Guanine + tRNA queuine  (cytosol)

345. Monoamide of a dicarboxylic acid amidohydrolase, EC 3.5.1.3
   H2O + Monoamide of a dicarboxylic acid -> NH3 + Dicarboxylate  (cytosol)

346. Monocarboxylic acid amide amidohydrolase, EC 3.5.1.4
   H2O + Monocarboxylic acid amide -> NH3 + Carboxylic acid  (cytosol)

347. NADH:protein-disulfide oxidoreductase, EC 1.8.1.8
   NAD + Protein dithiol -> NADH + H+ + Protein disulfide  (cytosol)

348. NADPH:protein-disulfide oxidoreductase, EC 1.8.1.8
   NADP + Protein dithiol <-> NADPH + H+ + Protein disulfide  (cytosol)

349. Hydrogen:ferricytochrome-c3 oxidoreductase, EC 1.12.2.1
   2 H2 + Ferricytochrome c3 -> 4 H+ + Ferrocytochrome c3  (cytosol)

350. UDPglucose:poly(glycerol-phosphate) alpha-D-glucosyltransferase, EC 2.4.1.52
   UDP-glucose + (Glycerophosphate)n <-> UDP + alpha-D-Glucosylpoly(glycerol phosphate)  (cytosol)

351. S-(2-Hydroxyacyl)glutathione hydrolase, EC 3.1.2.6
   H2O + S-(2-Hydroxyacyl)glutathione -> GSH + 2-Hydroxy carboxylate  (cytosol)

352. arsenate reductase, EC 1.20.4.1
   2 GSH + 2 H+ + Arsenate <-> H2O + Oxidized glutathione + Arsenite  (cytosol)

353. glutathione:NAD+ oxidoreductase, EC 1.8.1.7
   NADH + H+ + Oxidized glutathione -> NAD + 2 GSH  (cytosol)

354. Aminoacyl-tRNA aminoacylhydrolase, EC 3.1.1.29
   H2O + N-Substituted aminoacyl-tRNA -> H+ + tRNA + N-Substituted amino acid  (cytosol)

355. biotin-carboxyl-carrier-protein:carbon-dioxide ligase (ADP-forming), EC 6.3.4.14
   ATP + H2CO3 + Holo-[carboxylase] <-> ADP + Phosphate + H+ + Carboxybiotin-carboxyl-carrier protein  (cytosol)

356. Digalactosyl-diacylglycerol galactohydrolase, EC 3.2.1.22
   H2O + DGDG -> Galactose + MGDG  (cytosol)

357. rxn06760, EC 3.2.1.18
   H2O + GD1a -> Neu5Ac + GM1  (cytosol)

358. D-Galactosyl-N-acetyl-D-galactosaminyl-(N-acetylneuraminyl)-D-, EC 3.2.1.23
   H2O + GM1 -> Galactose + GM2  (cytosol)

359. rxn06752, EC 3.2.1.18
   H2O + GM2 -> Neu5Ac + GA2  (cytosol)

360. Cyanoglycoside glucohydrolase, EC 3.2.1.21
   H2O + Cyanoglycoside -> D-Glucose + Cyanohydrin  (cytosol)

361. rxn06889, EC 1.1.1.1
   cis-3-Chloro-2-propene-1-ol -> 2 H+ + cis-3-Chloroallyl aldehyde  (cytosol)

362. Formyl-L-methionyl peptide amidohydrolase, EC 3.5.1.88
   H2O + Formyl-L-methionyl peptide <-> Formate + H+ + Methionyl peptide  (cytosol)

363. rubredoxin:superoxide oxidoreductase, EC 1.15.1.2
   2 H+ + O2- + Reduced rubredoxin <-> H2O2 + Oxidized rubredoxin  (cytosol)

364. rxn07056, EC 3.5.1.1, 3.5.1.2, 3.5.1.3, 3.5.1.4, 3.5.1.5, 3.5.1.6, 3.5.1.12, 3.5.1.19, 3.5.1.20, 3.5.1.29, 3.5.1.30, 3.5.1.35, 3.5.1.38, 3.5.1.42, 3.5.1.43, 3.5.1.44
   H2O + Amide -> NH3 + Carboxylic acid  (cytosol)

365. rxn07059, EC 3.5.3.5, 3.5.3.6, 3.5.3.9, 3.5.3.12, 3.5.3.13
   NH3 + Amide -> H2O + H+ + Amidines  (cytosol)

366. rxn07846, EC 4.6.1.-
   2 GTP <-> 2 PPi + cdiGMP  (cytosol)

367. 3-oxoacyl-[acyl-carrier-protein] reductase (n-C4:0), EC 1.1.1.100
   NADPH + H+ + Acetoacetyl-ACP -> NADP + (R)-3-Hydroxyacyl-[acyl-carrier protein]  (cytosol)

368. 3-oxoacyl-[acyl-carrier-protein] synthase (n-C12:1), EC 2.3.1.41
   H+ + Malonyl-acyl-carrierprotein- + cis-dec-3-enoyl-[acyl-carrier protein] -> CO2 + ACP + 3-oxo-cis-dodec-5-enoyl-[acyl-carrier protein]  (cytosol)

369. 3-oxoacyl-[acyl-carrier-protein] reductase (n-C12:1), EC 1.1.1.100
   NADPH + H+ + 3-oxo-cis-dodec-5-enoyl-[acyl-carrier protein] -> NADP + (R)-3-hydroxy-cis-dodec-5-enoyl-[acyl-carrier protein]  (cytosol)

370. 3-oxoacyl-[acyl-carrier-protein] synthase (n-C18:0), EC 2.3.1.41
   H+ + Malonyl-acyl-carrierprotein- + Palmitoyl-ACP -> CO2 + ACP + 3-Oxooctadecanoyl-[acyl-carrier protein]  (cytosol)

371. 3-oxoacyl-[acyl-carrier-protein] reductase (n-C18:0), EC 1.1.1.100
   NADPH + H+ + 3-Oxooctadecanoyl-[acyl-carrier protein] -> NADP + R-3-Hydroxyoctadecanoyl-acyl-carrierprotein-  (cytosol)

372. N-acetyl-D-galactosamine 1-phosphatase (periplasm), EC 3.1.3.10
   H2O + N-Acetyl-D-galactosamine 1-phosphate -> Phosphate + H+ + N-Acetyl-D-chondrosamine  (cytosol)

373. Biotin synthase, EC 2.8.1.6
   S-Adenosyl-L-methionine + S + Dethiobiotin -> L-Methionine + H+ + BIOT + 5'-Deoxyadenosine  (cytosol)

374. cyclopropane fatty acid synthase (Phosphatidylglycerol, n-C16:0), EC 2.1.1.79
   2 S-Adenosyl-L-methionine + Phosphatidylglycerol dihexadec-9-enoyl -> 2 S-Adenosyl-homocysteine + 2 H+ + cyclopropane phosphatidylglycerol dihexadec-9,10-cyclo-anoyl  (cytosol)

375. cyclopropane fatty acid synthase (Phosphatidylglycerol, n-C18:0), EC 2.1.1.79
   2 S-Adenosyl-L-methionine + Phosphatidylglycerol dioctadec-11-enoyl -> 2 S-Adenosyl-homocysteine + 2 H+ + cyclopropane phosphatidylglycerol dioctadec-11,12-cyclo-anoyl  (cytosol)

376. diacylglycerol kinase (n-C12:0), EC 2.7.1.107
   ATP + 1,2-Diacyl-sn-glycerol didodecanoyl -> ADP + 1,2-didodecanoyl-sn-glycerol 3-phosphate  (cytosol)

377. Phospholipase A1 (phosphatidate, n-C12:0) (periplasm), EC 3.1.1.32
   H2O + 1,2-didodecanoyl-sn-glycerol 3-phosphate -> H+ + ddca + 2-dodecanoyl-sn-glycerol 3-phosphate  (cytosol)

378. Lysophospholipase L2 (2-acylglycerophosphotidate, n-C12:0), EC 3.1.1.5
   H2O + 2-dodecanoyl-sn-glycerol 3-phosphate -> H+ + Glycerol-3-phosphate + ddca  (cytosol)

379. Phospholipase A2 (phosphatidate, n-C12:0) (periplasm), EC 3.1.1.4
   H2O + 1,2-didodecanoyl-sn-glycerol 3-phosphate -> H+ + ddca + 1-dodecanoyl-sn-glycerol 3-phosphate  (cytosol)